One subsystem of Path2Models BMID000000140887, a genome-scale metabolic model of Monosiga brevicollis MX1: 3 reactions and 3 genes.
The model assigns no subsystems; reactions are grouped by the KEGG pathway of their KEGG reaction, so a group may be only a fragment of its pathway. Arrows are two-way because the pipeline did not curate directions.

1. 4-(2-Aminoethyl)-1,2-benzenediol:oxygen oxidoreductase(deaminating)(flavin-containing), EC 1.4.3.21, 1.4.3.4, 1.4.3.6, 1.4.9.2
   H2O + dopamine + dioxygen ⇌ 3,4-dihydroxyphenylacetaldehyde + NH4(+) + hydrogen peroxide  (intracellular)
   Genes: MONBRDRAFT_23499

2. L-Tyrosine:oxygen oxidoreductase (deaminating), EC 1.4.3.2
   H(+) + H2O + dioxygen + L-tyrosine zwitterion ⇌ H(+) + NH4(+) + 3-(4-hydroxyphenyl)pyruvate + hydrogen peroxide  (intracellular)
   Genes: MONBRDRAFT_21358 or MONBRDRAFT_39309

3. L-tyrosine:2-oxoglutarate aminotransferase, EC 2.6.1.1, 2.6.1.5, 2.6.1.57, 2.6.1.9
   2-oxoglutarate + L-tyrosine zwitterion ⇌ 3-(4-hydroxyphenyl)pyruvate + L-glutamate  (intracellular)
   Genes: MONBRDRAFT_21358 or MONBRDRAFT_39309

Subsystem: Isoquinoline alkaloid biosynthesis